EIF5A hypusination in Decorospora gaudefroyi

Class: Protein modification. Proteins placed by automatic annotation (unreviewed entries).

Member: deoxyhypusine monooxygenase (EC 1.14.99.29). Genes: LIA1 (BDW02DRAFT_564037, A0A6A5KWW7)
  [eIF5A protein]-deoxyhypusine + AH2 + O2 = [eIF5A protein]-hypusine + A + H2O [RHEA:14101]
